Glycine biosynthesis in Micromonospora craniellae

Class: Amino-acid biosynthesis. Proteins placed by automatic annotation (unreviewed entries).

Sub-pathway: glycine from L-serine
Step 1 of 1: glycine hydroxymethyltransferase (EC 2.1.2.1). Genes: glyA (D0Q02_23855, A0A372FUF0), glyA (D0Q02_12105, A0A372G0E7), glyA (D0Q02_00625, A0A372G4T1)
  (6R)-5,10-methylene-5,6,7,8-tetrahydrofolate + glycine + H2O = (6S)-5,6,7,8-tetrahydrofolate + L-serine [RHEA:15481]
